L-threonine biosynthesis in Chloroflexus aggregans DSM 9485

Class: Amino-acid biosynthesis. Proteins placed by automatic annotation (unreviewed entries).

Sub-pathway: L-threonine from L-aspartate
Step 1 of 5: aspartate kinase (EC 2.7.2.4). Genes: Cagg_1820 (B8GB89)
  L-aspartate + ATP = 4-phospho-L-aspartate + ADP [RHEA:23776]
Step 3 of 5: homoserine dehydrogenase (EC 1.1.1.3). Genes: Cagg_1017 (B8G6J5)
  L-homoserine + NAD(+) = L-aspartate 4-semialdehyde + NADH + H(+) [RHEA:15757]
  L-homoserine + NADP(+) = L-aspartate 4-semialdehyde + NADPH + H(+) [RHEA:15761]
Step 3 of 5: homoserine dehydrogenase (EC 1.1.1.3). Genes: Cagg_2574 (B8G441)
  L-homoserine + NADP(+) = L-aspartate 4-semialdehyde + NADPH + H(+) [RHEA:15761]
